# D-Amino acid metabolism - Dendroctonus ponderosae (mountain pine beetle)
KEGG pathway dpa00470
Organism: Dendroctonus ponderosae (mountain pine beetle) (Eukaryotes > Animals > Insects > Coleoptera)
Projected from a reference pathway through KEGG orthologs, so not all of it need apply to this organism.
Class: Metabolism > Metabolism of other amino acids

Reactions
- cis-4-Hydroxy-D-proline => 1-Pyrroline-4-hydroxy-2-carboxylate. cis-4-Hydroxy-D-proline + Oxygen <=> 1-Pyrroline-4-hydroxy-2-carboxylate + Hydrogen peroxide (R04221, EC 1.4.3.3). Catalysed by D-amino-acid oxidase: 109541460.
- D-Ornithine => 5-Amino-2-oxopentanoic acid. D-Ornithine + H2O + Oxygen <=> 5-Amino-2-oxopentanoic acid + Ammonia + Hydrogen peroxide (R02457, EC 1.4.3.3). Catalysed by D-amino-acid oxidase: 109541460.
- D-Arginine => 5-Guanidino-2-oxopentanoate. D-Arginine + H2O + Oxygen <=> 5-Guanidino-2-oxopentanoate + Ammonia + Hydrogen peroxide (R02923, EC 1.4.3.3). Catalysed by D-amino-acid oxidase: 109541460.
- D-Aspartate => Oxaloacetate. D-Aspartate + H2O + Oxygen <=> Oxaloacetate + Ammonia + Hydrogen peroxide (R00359, EC 1.4.3.1). Catalysed by D-aspartate oxidase: Daao1 (109537255).
- D-Glutamine => D-Glutamate. D-Glutamine + H2O <=> D-Glutamate + Ammonia (R01579, EC 3.5.1.2). Catalysed by glutaminase: 109532882.
- D-Proline => 1-Pyrroline-2-carboxylate. D-Proline + Oxygen <=> 1-Pyrroline-2-carboxylate + Hydrogen peroxide (R02894, EC 1.4.3.3). Catalysed by D-amino-acid oxidase: 109541460.
